Gut microbiome atlas model msp_0466: Chloroalkane and chloroalkene degradation
Organism: unclassified Sutterella (metagenomic species pangenome msp_0466)
3 reactions.
The model file names no subsystems; reactions are grouped by the subsystem or pathway that their identifiers have in BiGG, VMH, KEGG or MetaCyc, so a group may be only a fragment of its pathway.

1. rxn03552, EC 1.2.1.3
   H2O + 3-Chloroallyl aldehyde -> 3 H+ + trans-3-Chloroacrylic acid  (cytosol)

2. Chloroacetaldehyde:NAD+ oxidoreductase (rxn03598), EC 1.2.1.3
   H2O + NAD + 2-Chloroethanal -> NADH + 2 H+ + Chloroacetic acid  (cytosol)

3. rxn06890, EC 1.2.1.3
   H2O + cis-3-Chloroallyl aldehyde -> 3 H+ + cis-3-Chloroacrylic acid  (cytosol)